A KEGG organism pathway
Organism: Candidatus Rickettsiella viridis (Prokaryotes > Bacteria > other Gammaproteobacteria > Rickettsiella)
Derived from the reference map by orthology, which does not show that the pathway is active here.

[Reaction sequence 1]
Step 1: Pyruvate + Thiamin diphosphate => 2-(alpha-Hydroxyethyl)thiamine diphosphate. Pyruvate + Thiamin diphosphate <=> 2-(alpha-Hydroxyethyl)thiamine diphosphate + CO2 (R00014, EC 1.2.4.1). Catalysed by pyruvate dehydrogenase E1 component: aceE (RVIR1_09560).
Step 2: 2-(alpha-Hydroxyethyl)thiamine diphosphate + Enzyme N6-(lipoyl)lysine <=> [Dihydrolipoyllysine-residue acetyltransferase] S-acetyldihydrolipoyllysine + Thiamin diphosphate (R03270, EC 1.2.4.1). Catalysed by pyruvate dehydrogenase E1 component: aceE.
Step 3: [Dihydrolipoyllysine-residue acetyltransferase] S-acetyldihydrolipoyllysine => Acetyl-CoA + Enzyme N6-(dihydrolipoyl)lysine. Acetyl-CoA + Enzyme N6-(dihydrolipoyl)lysine <=> CoA + [Dihydrolipoyllysine-residue acetyltransferase] S-acetyldihydrolipoyllysine (R02569, EC 2.3.1.12). Catalysed by pyruvate dehydrogenase E2 component (dihydrolipoyllysine-residue acetyltransferase): aceF (RVIR1_09550).
* Alternative to steps 1-3: Pyruvate => Acetyl-CoA. Pyruvate + CoA + NAD+ <=> Acetyl-CoA + CO2 + NADH + H+ (R00209, EC 1.2.1.104). Catalysed by pyruvate dehydrogenase E1 component: aceE; dihydrolipoyl dehydrogenase: lpdA (RVIR1_09540); pyruvate dehydrogenase E2 component (dihydrolipoyllysine-residue acetyltransferase): aceF.
Step 4: Enzyme N6-(dihydrolipoyl)lysine <=> Enzyme N6-(lipoyl)lysine. Enzyme N6-(dihydrolipoyl)lysine + NAD+ <=> Enzyme N6-(lipoyl)lysine + NADH + H+ (R07618, EC 1.8.1.4). Catalysed by dihydrolipoyl dehydrogenase: lpdA.

[Reaction sequence 2]
Step 1: Octanoyl-[acp] => [Lipoyl-carrier protein E2]-N6-octanoyl-L-lysine. Octanoyl-[acp] + Lipoyl-carrier protein E2 <=> [Lipoyl-carrier protein E2]-N6-octanoyl-L-lysine + Acyl-carrier protein (R12427, EC 2.3.1.181). Catalysed by lipoyl(octanoyl) transferase: lipB (RVIR1_14740).
Step 2: [Lipoyl-carrier protein E2]-N6-octanoyl-L-lysine => Enzyme N6-(dihydrolipoyl)lysine. [Lipoyl-carrier protein E2]-N6-octanoyl-L-lysine + [Fe-S] cluster scaffold protein carrying a [4Fe-4S]2+ cluster + 2 S-Adenosyl-L-methionine + 2 Reduced [2Fe-2S] ferredoxin + 8 H+ <=> Enzyme N6-(dihydrolipoyl)lysine + [Fe-S] cluster scaffold protein + 2 Hydrogen sulfide + 4 Fe2+ + 2 L-Methionine + 2 5'-Deoxyadenosine + 2 Oxidized [2Fe-2S] ferredoxin (R12423, EC 2.8.1.8). Catalysed by lipoyl synthase: lipA (RVIR1_14750).
Step 3: From the substrate of step 1: Octanoyl-[acp] => [Glycine cleavage system H]-N6-octanoyl-L-lysine. Octanoyl-[acp] + Glycine cleavage system H <=> [Glycine cleavage system H]-N6-octanoyl-L-lysine + Acyl-carrier protein (R12428, EC 2.3.1.181). Catalysed by lipoyl(octanoyl) transferase: lipB.
Step 4: [Glycine cleavage system H]-N6-octanoyl-L-lysine => Dihydrolipoylprotein. [Glycine cleavage system H]-N6-octanoyl-L-lysine + [Fe-S] cluster scaffold protein carrying a [4Fe-4S]2+ cluster + 2 S-Adenosyl-L-methionine + 2 Reduced [2Fe-2S] ferredoxin + 8 H+ <=> Dihydrolipoylprotein + [Fe-S] cluster scaffold protein + 2 Hydrogen sulfide + 4 Fe2+ + 2 L-Methionine + 2 5'-Deoxyadenosine + 2 Oxidized [2Fe-2S] ferredoxin (R12424, EC 2.8.1.8). Catalysed by lipoyl synthase: lipA.

[Reaction sequence 3]
Step 1: Glycine + Lipoylprotein <=> [Protein]-S8-aminomethyldihydrolipoyllysine + CO2 (R03425, EC 1.4.4.2). Catalysed by glycine cleavage system P protein (glycine dehydrogenase) subunit 1: gcvPA (RVIR1_03690).
Step 2: [Protein]-S8-aminomethyldihydrolipoyllysine + Tetrahydrofolate <=> Dihydrolipoylprotein + 5,10-Methylenetetrahydrofolate + Ammonia (R04125, EC 2.1.2.10). Catalysed by glycine cleavage system T protein (aminomethyltransferase): gcvT (RVIR1_03710).
Step 3: Dihydrolipoylprotein <=> Lipoylprotein. Dihydrolipoylprotein + NAD+ <=> Lipoylprotein + NADH + H+ (R03815, EC 1.8.1.4). Catalysed by dihydrolipoyl dehydrogenase: lpdA.
Step 4: From the substrate of step 2: Glycine + Tetrahydrofolate => Ammonia + 5,10-Methylenetetrahydrofolate. Glycine + Tetrahydrofolate + NAD+ <=> 5,10-Methylenetetrahydrofolate + Ammonia + CO2 + NADH + H+ (R01221, EC 1.4.1.27). Catalysed by glycine cleavage system P protein (glycine dehydrogenase) subunit 1: gcvPA; dihydrolipoyl dehydrogenase: lpdA; glycine cleavage system T protein (aminomethyltransferase): gcvT; glycine cleavage system H protein: gcvH (RVIR1_03700).

[Further reactions]
* Links Enzyme N6-(dihydrolipoyl)lysine + 2-Methylpropanoyl-CoA and [Dihydrolipoyllysine-residue (2-methylpropanoyl)transferase] S-(2-methylpropanoyl)dihydrolipoyllysine. 2-Methylpropanoyl-CoA + Enzyme N6-(dihydrolipoyl)lysine <=> CoA + [Dihydrolipoyllysine-residue (2-methylpropanoyl)transferase] S-(2-methylpropanoyl)dihydrolipoyllysine (R02662, EC 2.3.1.168). Catalysed by 2-oxoisovalerate dehydrogenase E2 component (dihydrolipoyl transacylase): pdhC (RVIR1_01020).
* Links Enzyme N6-(dihydrolipoyl)lysine + (S)-2-Methylbutanoyl-CoA and [Dihydrolipoyllysine-residue (2-methylpropanoyl)transferase] S-(2-methylbutanoyl)dihydrolipoyllysine. (S)-2-Methylbutanoyl-CoA + Enzyme N6-(dihydrolipoyl)lysine <=> CoA + [Dihydrolipoyllysine-residue (2-methylpropanoyl)transferase] S-(2-methylbutanoyl)dihydrolipoyllysine (R03174, EC 2.3.1.168). Catalysed by 2-oxoisovalerate dehydrogenase E2 component (dihydrolipoyl transacylase): pdhC.
* Links Enzyme N6-(dihydrolipoyl)lysine + 3-Methylbutanoyl-CoA and [Dihydrolipoyllysine-residue (2-methylpropanoyl)transferase] S-(3-methylbutanoyl)dihydrolipoyllysine. 3-Methylbutanoyl-CoA + Enzyme N6-(dihydrolipoyl)lysine <=> CoA + [Dihydrolipoyllysine-residue (2-methylpropanoyl)transferase] S-(3-methylbutanoyl)dihydrolipoyllysine (R04097, EC 2.3.1.168). Catalysed by 2-oxoisovalerate dehydrogenase E2 component (dihydrolipoyl transacylase): pdhC.
* 2-Oxoglutarate + Thiamin diphosphate => 3-Carboxy-1-hydroxypropyl-ThPP. 2-Oxoglutarate + Thiamin diphosphate <=> 3-Carboxy-1-hydroxypropyl-ThPP + CO2 (R00621, EC 1.2.4.2). Catalysed by 2-oxoglutarate dehydrogenase E1 component: sucA (RVIR1_06790).
* 3-Carboxy-1-hydroxypropyl-ThPP + Enzyme N6-(lipoyl)lysine <=> [Dihydrolipoyllysine-residue succinyltransferase] S-succinyldihydrolipoyllysine + Thiamin diphosphate (R03316, EC 1.2.4.2). Catalysed by 2-oxoglutarate dehydrogenase E1 component: sucA.
* Links Thiamin diphosphate + 3-Methyl-2-oxobutanoic acid and 2-Methyl-1-hydroxypropyl-ThPP. 3-Methyl-2-oxobutanoic acid + Thiamin diphosphate <=> 2-Methyl-1-hydroxypropyl-ThPP + CO2 (R07599, EC 1.2.4.4). Catalysed by 2-oxoisovalerate dehydrogenase E1 component subunit alpha: pdhA (RVIR1_01040); 2-oxoisovalerate dehydrogenase E1 component subunit beta: pdhB (RVIR1_01030).
* Links 2-Methyl-1-hydroxypropyl-ThPP + Enzyme N6-(lipoyl)lysine and Thiamin diphosphate + [Dihydrolipoyllysine-residue (2-methylpropanoyl)transferase] S-(2-methylpropanoyl)dihydrolipoyllysine. 2-Methyl-1-hydroxypropyl-ThPP + Enzyme N6-(lipoyl)lysine <=> [Dihydrolipoyllysine-residue (2-methylpropanoyl)transferase] S-(2-methylpropanoyl)dihydrolipoyllysine + Thiamin diphosphate (R07600, EC 1.2.4.4). Catalysed by 2-oxoisovalerate dehydrogenase E1 component subunit alpha: pdhA; 2-oxoisovalerate dehydrogenase E1 component subunit beta: pdhB.
* Links Thiamin diphosphate + 4-Methyl-2-oxopentanoate and 3-Methyl-1-hydroxybutyl-ThPP. 4-Methyl-2-oxopentanoate + Thiamin diphosphate <=> 3-Methyl-1-hydroxybutyl-ThPP + CO2 (R07601, EC 1.2.4.4). Catalysed by 2-oxoisovalerate dehydrogenase E1 component subunit alpha: pdhA; 2-oxoisovalerate dehydrogenase E1 component subunit beta: pdhB.
* Links 3-Methyl-1-hydroxybutyl-ThPP + Enzyme N6-(lipoyl)lysine and Thiamin diphosphate + [Dihydrolipoyllysine-residue (2-methylpropanoyl)transferase] S-(3-methylbutanoyl)dihydrolipoyllysine. 3-Methyl-1-hydroxybutyl-ThPP + Enzyme N6-(lipoyl)lysine <=> [Dihydrolipoyllysine-residue (2-methylpropanoyl)transferase] S-(3-methylbutanoyl)dihydrolipoyllysine + Thiamin diphosphate (R07602, EC 1.2.4.4). Catalysed by 2-oxoisovalerate dehydrogenase E1 component subunit alpha: pdhA; 2-oxoisovalerate dehydrogenase E1 component subunit beta: pdhB.
* Links Thiamin diphosphate + (S)-3-Methyl-2-oxopentanoic acid and 2-Methyl-1-hydroxybutyl-ThPP. (S)-3-Methyl-2-oxopentanoic acid + Thiamin diphosphate <=> 2-Methyl-1-hydroxybutyl-ThPP + CO2 (R07603, EC 1.2.4.4). Catalysed by 2-oxoisovalerate dehydrogenase E1 component subunit alpha: pdhA; 2-oxoisovalerate dehydrogenase E1 component subunit beta: pdhB.
* Links 2-Methyl-1-hydroxybutyl-ThPP + Enzyme N6-(lipoyl)lysine and Thiamin diphosphate + [Dihydrolipoyllysine-residue (2-methylpropanoyl)transferase] S-(2-methylbutanoyl)dihydrolipoyllysine. 2-Methyl-1-hydroxybutyl-ThPP + Enzyme N6-(lipoyl)lysine <=> [Dihydrolipoyllysine-residue (2-methylpropanoyl)transferase] S-(2-methylbutanoyl)dihydrolipoyllysine + Thiamin diphosphate (R07604, EC 1.2.4.4). Catalysed by 2-oxoisovalerate dehydrogenase E1 component subunit alpha: pdhA; 2-oxoisovalerate dehydrogenase E1 component subunit beta: pdhB.
* [Dihydrolipoyllysine-residue succinyltransferase] S-glutaryldihydrolipoyllysine => Enzyme N6-(dihydrolipoyl)lysine + Glutaryl-CoA. Glutaryl-CoA + Enzyme N6-(dihydrolipoyl)lysine <=> CoA + [Dihydrolipoyllysine-residue succinyltransferase] S-glutaryldihydrolipoyllysine (R02571, EC 2.3.1.61). Catalysed by 2-oxoglutarate dehydrogenase E2 component (dihydrolipoamide succinyltransferase): sucB (RVIR1_06800).
* [Dihydrolipoyllysine-residue succinyltransferase] S-succinyldihydrolipoyllysine => Succinyl-CoA + Enzyme N6-(dihydrolipoyl)lysine. Succinyl-CoA + Enzyme N6-(dihydrolipoyl)lysine <=> CoA + [Dihydrolipoyllysine-residue succinyltransferase] S-succinyldihydrolipoyllysine (R02570, EC 2.3.1.61). Catalysed by 2-oxoglutarate dehydrogenase E2 component (dihydrolipoamide succinyltransferase): sucB.

Name of this pathway: Lipoic acid metabolism - Candidatus Rickettsiella viridis
KEGG pathway rvi00785
Class: Metabolism > Metabolism of cofactors and vitamins

[Modules complete in this genome]
* Pyruvate oxidation, pyruvate => acetyl-CoA (M00307)
* Lipoic acid biosynthesis, plants and bacteria, octanoyl-ACP => dihydrolipoyl-E2/H (M00881)
